MapMan bin: Lipid metabolism > glycerolipid biosynthesis > phosphatidylcholine > phospho-base N-methyltransferase
Species: Eragrostis curvula
Database: MapMan bin assignment (PLAZA 5.0)
Identifier: 5.2.5.1
Parent bin: Lipid metabolism > glycerolipid biosynthesis > phosphatidylcholine

Genes assigned to this bin (2):
- EJB05_17326
- EJB05_17328
